753.27 (emmamglass/PATHGENN): Benzoate degradation
Organism: Pasteurella canis
3 reactions and 1 gene.
The model file names no subsystems; reactions are grouped by the subsystem or pathway that their identifiers have in BiGG, VMH, KEGG or MetaCyc, so a group may be only a fragment of its pathway.
Gene identifiers with a prefix, such as nml:Namu_3330, appear to be sequence matches in KEGG and can belong to other species.

1. 4-Hydroxy-4-Methyl-2-Oxoglutarate Pyruvate-Lyase (Pyruvate-Forming) (rxn00004_c), EC 4.1.3.17
   Parapyruvate <=> 2 Pyruvate  (cytosol)
   Genes: nml:Namu_3330

2. 4-Carboxy-4-Hydroxy-2-Oxoadipate Oxaloacetate-Lyase (Pyruvate-Forming) (rxn00255_c), EC 4.1.3.17
   4-Carboxy-4-hydroxy-2-oxoadipate <=> Pyruvate + Oxaloacetate  (cytosol)
   Genes: nml:Namu_3330

3. 4-Hydroxybenzoate,Nadh:Oxygen Oxidoreductase (3-Hydroxylating) (rxn00960_c), EC 1.14.13.33
   NADH + O2 + H+ + 4-Hydroxybenzoate => H2O + NAD + Protocatechuate  (cytosol)